Nucleotides in Pseudoalteromonas citrea DSM 8771 NCIMB 1889
Subsystem of EMBL GEMs Pseudoalteromonas citrea DSM 8771 NCIMB 1889, a genome-scale metabolic model of Pseudoalteromonas citrea DSM 8771 NCIMB 1889. It holds 3 reactions and 3 genes.
The model file names no subsystems; reactions are grouped by the subsystem or pathway that their identifiers have in BiGG, VMH, KEGG or MetaCyc, so a group may be only a fragment of its pathway.

- CMP + CTP <=> 2 CDP in the cytosol. Adenylate kinase, encoded by WP_010364811.1.
- CTP + DCMP <=> CDP + DCDP in the cytosol. Adenylate kinase, encoded by WP_010364811.1.
- ATP + H+ + Sulfate => Adenosine 5'-phosphosulfate + Diphosphate in the cytosol. Sulfate adenylyltransferase (EC 2.7.7.4), encoded by WP_010367628.1 and WP_010367630.1.